L-methionine biosynthesis via de novo pathway in Crypturellus soui

Class: Amino-acid biosynthesis. Proteins placed by automatic annotation (unreviewed entries).

Sub-pathway: L-methionine from L-homocysteine (MetH route)
Step 1 of 1: methionine synthase (EC 2.1.1.13). Genes: Mtr_1 (CRYSOU_R06309, A0A7K4KKP8)
  (6S)-5-methyl-5,6,7,8-tetrahydrofolate + L-homocysteine = (6S)-5,6,7,8-tetrahydrofolate + L-methionine [RHEA:11172]

Not placed at a step:
Other members. Genes: Bhmt (CRYSOU_R05908, A0A7K4JX47)
